5-phospho-alpha-D-ribose 1-diphosphate biosynthesis in Thermocrinis minervae

Class: Metabolic intermediate biosynthesis. Proteins placed by automatic annotation (unreviewed entries).

Sub-pathway: 5-phospho-alpha-D-ribose 1-diphosphate from D-ribose 5-phosphate (route I)
Step 1 of 1: ribose-phosphate diphosphokinase (EC 2.7.6.1). Genes: prs (SAMN05444391_0962, A0A1M6SC40)
  D-ribose 5-phosphate + ATP = 5-phospho-alpha-D-ribose 1-diphosphate + AMP + H(+) [RHEA:15609]
